UDP-N-acetyl-alpha-D-glucosamine biosynthesis in Alterirhizorhabdus solaris

Class: Nucleotide-sugar biosynthesis. Proteins placed by automatic annotation (unreviewed entries).

Sub-pathway: UDP-N-acetyl-alpha-D-glucosamine from N-acetyl-alpha-D-glucosamine 1-phosphate
Step 1 of 1: UDP-N-acetylglucosamine diphosphorylase (EC 2.7.7.23); glucosamine-1-phosphate N-acetyltransferase (EC 2.3.1.157). Genes: glmU (FOY91_13130, A0A558R0T0)
  N-acetyl-alpha-D-glucosamine 1-phosphate + UTP + H(+) = UDP-N-acetyl-alpha-D-glucosamine + diphosphate [RHEA:13509]
  alpha-D-glucosamine 1-phosphate + acetyl-CoA = N-acetyl-alpha-D-glucosamine 1-phosphate + CoA + H(+) [RHEA:13725]
